Organism: Luteimonas salinisoli. Proteins placed by automatic annotation (unreviewed entries).

Sub-pathway: 5-phospho-alpha-D-ribose 1-diphosphate from D-ribose 5-phosphate (route I)
Step 1 of 1: ribose-phosphate diphosphokinase (EC 2.7.6.1). Genes: prs (H0E84_11130, A0A853JEB9)
  D-ribose 5-phosphate + ATP = 5-phospho-alpha-D-ribose 1-diphosphate + AMP + H(+) [RHEA:15609]

Pathway: 5-phospho-alpha-D-ribose 1-diphosphate biosynthesis (metabolic intermediate biosynthesis) in Luteimonas salinisoli.
